# Ether lipid metabolism - Cyprinodon variegatus (sheepshead minnow)
KEGG pathway cvg00565
Organism: Cyprinodon variegatus (sheepshead minnow) (Eukaryotes > Animals > Fishes > other Teleostei)
The steps and any description are KEGG's general ones. This genome's genes are matched to them by orthology.
Class: Metabolism > Lipid metabolism

[Sulfoglycolipids biosynthesis, ceramide/1-alkyl-2-acylglycerol => sulfatide/seminolipid (module M00067, complete in this genome)]
1. N-Acylsphingosine => Galactosylceramide. UDP-alpha-D-galactose + N-Acylsphingosine <=> UDP + Galactosylceramide (R01500, EC 2.4.1.47). Catalysed by ceramide galactosyltransferase: ugt8 (107085760).
2. Galactosylceramide => Sulfatide. 3'-Phosphoadenylyl sulfate + Galactosylceramide <=> Adenosine 3',5'-bisphosphate + Sulfatide (R04017, EC 2.8.2.11). Catalysed by galactosylceramide sulfotransferase: gal3st1b (107091280), gal3st1a (107100032).
3. New starting compound: 1-Alkyl-2-acylglycerol => Galactosyl-1-alkyl-2-acylglycerol. 1-Alkyl-2-acylglycerol + UDP-alpha-D-galactose <=> Galactosyl-1-alkyl-2-acylglycerol + UDP (R10804, EC 2.4.1.47). Catalysed by ceramide galactosyltransferase: ugt8.
4. Galactosyl-1-alkyl-2-acylglycerol => Seminolipid. 3'-Phosphoadenylyl sulfate + Galactosyl-1-alkyl-2-acylglycerol <=> Adenosine 3',5'-bisphosphate + Seminolipid (R10805, EC 2.8.2.11). Catalysed by galactosylceramide sulfotransferase: gal3st1b, gal3st1a.

[Further reactions]
  1-(1-Alkenyl)-sn-glycero-3-phosphocholine => sn-Glycero-3-phosphocholine. 1-(1-Alkenyl)-sn-glycero-3-phosphocholine + H2O <=> Aldehyde + sn-Glycero-3-phosphocholine (R02745, EC 3.3.2.2). Catalysed by alkenylglycerophosphocholine hydrolase: tmem86a (107085427), tmem86b (107095140).
  sn-Glycero-3-phosphoethanolamine => 1-(1-Alkenyl)-sn-glycero-3-phosphoethanolamine. 1-(1-Alkenyl)-sn-glycero-3-phosphoethanolamine + H2O <=> Aldehyde + sn-Glycero-3-phosphoethanolamine (R03415, EC 3.3.2.2). Catalysed by alkenylglycerophosphocholine hydrolase: tmem86a, tmem86b.
  1-(1-Alkenyl)-sn-glycero-3-phosphoethanolamine => O-1-Alk-1-enyl-2-acyl-sn-glycero-3-phosphoethanolamine. Acyl-CoA + 1-(1-Alkenyl)-sn-glycero-3-phosphoethanolamine <=> CoA + O-1-Alk-1-enyl-2-acyl-sn-glycero-3-phosphoethanolamine (R04413, EC 2.3.1.121). Catalysed by lysophospholipid acyltransferase: lpcat4 (107091981).
  O-1-Alk-1-enyl-2-acyl-sn-glycero-3-phosphoethanolamine => 1-(1-Alkenyl)-sn-glycero-3-phosphoethanolamine. O-1-Alk-1-enyl-2-acyl-sn-glycero-3-phosphoethanolamine + H2O <=> 1-(1-Alkenyl)-sn-glycero-3-phosphoethanolamine + Carboxylate (R07379, EC 3.1.1.4). Catalysed by secretory phospholipase A2: 107081043, pla2g10 (107083037), 107085496, pla2g3 (107086070), 107086825, proca1 (107089928), 107091060, pla2g12a (107094624), 107097125, 107097128, pla2g1b (107097811); phospholipase B1, membrane-associated: 107080756, si:dkey-177p2.18 (107088471), plb1 (107096908); cytosolic phospholipase A2: pla2g4ab (107085950), 107102418; calcium-independent phospholipase A2: pla2g6 (107090080); HRAS-like suppressor 3: 107087109, 107090993, plaat1l (107096837), 107104943, 107104944, 107104996.
  1-(1-Alkenyl)-sn-glycero-3-phosphoethanolamine => 1-(1-Alkenyl)-sn-glycerol. 1-(1-Alkenyl)-sn-glycero-3-phosphoethanolamine + H2O <=> 1-(1-Alkenyl)-sn-glycerol + Ethanolamine phosphate (R07380, EC 3.1.4.-). Catalysed by ectonucleotide pyrophosphatase/phosphodiesterase family member 6: enpp6 (107080837).
  1-(1-Alkenyl)-sn-glycero-3-phosphoethanolamine => 1-(1-Alkenyl)-sn-glycero-3-phosphate. 1-(1-Alkenyl)-sn-glycero-3-phosphoethanolamine + H2O <=> 1-(1-Alkenyl)-sn-glycero-3-phosphate + Ethanolamine (R07388, EC 3.1.4.39). Catalysed by ectonucleotide pyrophosphatase/phosphodiesterase family member 2: enpp2l (107084976), enpp2 (107101966); lysophospholipase D: 107081180, gdpd3a (107101179), 107103135.
  O-1-Alk-1-enyl-2-acyl-sn-glycero-3-phosphoethanolamine <=> 1-Alkenyl-2-acylglycerol. O-1-Alk-1-enyl-2-acyl-sn-glycero-3-phosphoethanolamine + CMP <=> 1-Alkenyl-2-acylglycerol + CDP-ethanolamine (R07384, EC 2.7.8.1). Catalysed by ethanolaminephosphotransferase: selenoi (107097816); choline/ethanolamine phosphotransferase: cept1b (107093179).
  O-1-Alk-1-enyl-2-acyl-sn-glycero-3-phosphoethanolamine => 2-Acyl-1-(1-alkenyl)-sn-glycero-3-phosphate. O-1-Alk-1-enyl-2-acyl-sn-glycero-3-phosphoethanolamine + H2O <=> 2-Acyl-1-(1-alkenyl)-sn-glycero-3-phosphate + Ethanolamine (R07385, EC 3.1.4.4). Catalysed by phospholipase D1/2: pld1b (107081817), pld1a (107085128), pld2 (107099794); phospholipase D3/4: pld7 (107090162), pld4 (107094368), pld3 (107094881).
  1-Alkyl-2-acetyl-sn-glycerol => 2-Acetyl-1-alkyl-sn-glycero-3-phosphocholine. CDP-choline + 1-Alkyl-2-acetyl-sn-glycerol <=> CMP + 2-Acetyl-1-alkyl-sn-glycero-3-phosphocholine (R04321, EC 2.7.8.2). Catalysed by diacylglycerol cholinephosphotransferase: chpt1 (107085961); choline/ethanolamine phosphotransferase: cept1b.
  2-Acetyl-1-alkyl-sn-glycero-3-phosphocholine => 1-Organyl-2-lyso-sn-glycero-3-phosphocholine. 2-Acetyl-1-alkyl-sn-glycero-3-phosphocholine + H2O <=> 1-Organyl-2-lyso-sn-glycero-3-phosphocholine + Acetate (R04452, EC 3.1.1.47). Catalysed by platelet-activating factor acetylhydrolase: pla2g7 (107097358); platelet-activating factor acetylhydrolase IB subunit alpha: 107098369, pafah1b1 (107103572); platelet-activating factor acetylhydrolase IB subunit beta/gamma: pafah1b2 (107087868), pafah1b3 (107100227).
  1-Organyl-2-lyso-sn-glycero-3-phosphocholine => 2-Acetyl-1-alkyl-sn-glycero-3-phosphocholine. Acetyl-CoA + 1-Organyl-2-lyso-sn-glycero-3-phosphocholine <=> CoA + 2-Acetyl-1-alkyl-sn-glycero-3-phosphocholine (R03437, EC 2.3.1.67). Catalysed by lysophosphatidylcholine acyltransferase / lyso-PAF acetyltransferase: lpcat1 (107093695), lpcat2 (107095136), 107102767; lysophospholipid acyltransferase: lpcat4.
  1-Organyl-2-lyso-sn-glycero-3-phosphocholine => 1-Radyl-2-acyl-sn-glycero-3-phosphocholine. Acyl-CoA + 1-Organyl-2-lyso-sn-glycero-3-phosphocholine <=> CoA + 1-Radyl-2-acyl-sn-glycero-3-phosphocholine (R03438, EC 2.3.1.23). Catalysed by lysophosphatidylcholine acyltransferase / lyso-PAF acetyltransferase: lpcat1, lpcat2, 107102767.
  1-Radyl-2-acyl-sn-glycero-3-phosphocholine => 1-Organyl-2-lyso-sn-glycero-3-phosphocholine. 1-Radyl-2-acyl-sn-glycero-3-phosphocholine + H2O <=> 1-Organyl-2-lyso-sn-glycero-3-phosphocholine + Carboxylate (R07387, EC 3.1.1.4). Catalysed by secretory phospholipase A2: 107081043, pla2g10, 107085496, pla2g3, 107086825, proca1, 107091060, pla2g12a, 107097125, 107097128, pla2g1b; phospholipase B1, membrane-associated: 107080756, si:dkey-177p2.18, plb1; cytosolic phospholipase A2: pla2g4ab, 107102418; calcium-independent phospholipase A2: pla2g6; HRAS-like suppressor 3: 107087109, 107090993, plaat1l, 107104943, 107104944, 107104996.
  2-Acyl-1-alkyl-sn-glycero-3-phosphate => 1-Alkyl-2-acylglycerol. 2-Acyl-1-alkyl-sn-glycero-3-phosphate + H2O <=> 1-Alkyl-2-acylglycerol + Orthophosphate (R04162, EC 3.1.3.4). Catalysed by phospholipid phosphatase: 107083637, plpp2b (107085726), 107086274, plpp1a (107088973), ppap2d (107093428), plpp3 (107094059), plpp2 (107100823), 107101481.
  1-Alkyl-2-acylglycerol => 1-Alkyl-2-acylglycerophosphoethanolamine. CDP-ethanolamine + 1-Alkyl-2-acylglycerol <=> CMP + 1-Alkyl-2-acylglycerophosphoethanolamine (R06364, EC 2.7.8.1). Catalysed by ethanolaminephosphotransferase: selenoi; choline/ethanolamine phosphotransferase: cept1b.
  1-Alkyl-2-acylglycerophosphoethanolamine => O-1-Alk-1-enyl-2-acyl-sn-glycero-3-phosphoethanolamine. 1-Alkyl-2-acylglycerophosphoethanolamine + 2 Ferrocytochrome b5 + Oxygen + 2 H+ <=> O-1-Alk-1-enyl-2-acyl-sn-glycero-3-phosphoethanolamine + 2 Ferricytochrome b5 + 2 H2O (R04571, EC 1.14.19.77). Catalysed by plasmanylethanolamine desaturase: peds1b (107090722), peds1a (107090913).
  1-Alkyl-2-acylglycerol => 1-Radyl-2-acyl-sn-glycero-3-phosphocholine. 1-Alkyl-2-acylglycerol + CDP-choline <=> 1-Radyl-2-acyl-sn-glycero-3-phosphocholine + CMP (R07389, EC 2.7.8.2). Catalysed by diacylglycerol cholinephosphotransferase: chpt1; choline/ethanolamine phosphotransferase: cept1b.
  Acylglycerone phosphate => O-Alkylglycerone phosphate. Acylglycerone phosphate + Long-chain alcohol <=> O-Alkylglycerone phosphate + Long-chain acid anion (R04311, EC 2.5.1.26). Catalysed by alkyldihydroxyacetonephosphate synthase: agps (107082051).

[Modules complete in this genome]
  Sulfoglycolipids biosynthesis, ceramide/1-alkyl-2-acylglycerol => sulfatide/seminolipid (M00067)
